Lysine degradation in Senegalia massiliensis
Subsystem of 1720316.4 (emmamglass/ProbioticsAndWomensHealth), a genome-scale metabolic model of Senegalia massiliensis. It holds 9 reactions and 11 genes.
The model file names no subsystems; reactions are grouped by the subsystem or pathway that their identifiers have in BiGG, VMH, KEGG or MetaCyc, so a group may be only a fragment of its pathway.
Identifiers like spoa:EQM13_03250 are KEGG genes, often of other species, which seem to stand in for this genome's matching genes.

1. Butanoyl-CoA:acetoacetate CoA-transferase, EC 2.8.3.9
   Acetoacetate + Butyryl-CoA <=> Acetoacetyl-CoA + Butyrate  (cytosol)
   Genes: spoa:EQM13_03250 or cazo:G3A45_10465

2. L-3-Aminobutyryl-CoA ammonia-lyase, EC 4.3.1.14
   L-3-Aminobutyryl-CoA => NH3 + Crotonyl-CoA  (cytosol)
   Genes: gfe:Gferi_11200

3. L-Lysine 2,3-aminomutase, EC 5.4.3.2
   L-Lysine <=> L-beta-Lysine  (cytosol)
   Genes: hpk:Hprae_1553 or crs:FQB35_13850

4. (3S)-3,6-Diaminohexanoate 5,6-aminomutase, EC 5.4.3.3
   L-beta-Lysine <=> (3S,5S)-3,5-Diaminocaproate  (cytosol)
   Genes: cazo:G3A45_10725 or cazo:G3A45_10730

5. L-erythro-3,5-diaminohexanoate:NAD+ oxidoreductase (deaminating), EC 1.4.1.11
   (3S,5S)-3,5-Diaminocaproate + H2O + NAD <=> (S)-5-Amino-3-oxohexanoate + NADH + NH3 + H+  (cytosol)
   Genes: amt:Amet_4553

6. D-2,6-Diaminohexanoic acid 5,6-aminomutase, EC 5.4.3.4
   D-Lysine <=> 2,5-Diaminohexanoate  (cytosol)
   Genes: cazo:G3A45_10725 or cazo:G3A45_10730

7. 2,5-Diaminohexanoate:NAD+ oxidoreductase (deaminating), EC 1.4.1.12
   2,5-Diaminohexanoate + H2O + NAD <=> 2-Amino-5-oxohexanoate + NADH + NH3 + H+  (cytosol)
   Genes: aoe:Clos_1699 or awo:Awo_c34400

8. 2,5-Diaminohexanoate:NADP+ oxidoreductase (deaminating), EC 1.4.1.12
   H2O + NADP + 2,5-Diaminohexanoate <=> NADPH + NH3 + H+ + 2-Amino-5-oxohexanoate  (cytosol)
   Genes: aoe:Clos_1699 or awo:Awo_c34400

9. Lysine Decarboxylase, EC 4.1.1.18
   L-Lysine + H+ => Cadaverine + CO2  (cytosol)
   Genes: cazo:G3A45_11200

Genes: spoa:EQM13_03250, cazo:G3A45_10465, gfe:Gferi_11200, hpk:Hprae_1553, crs:FQB35_13850, aoe:Clos_1699, awo:Awo_c34400, amt:Amet_4553, cazo:G3A45_10725, cazo:G3A45_10730, cazo:G3A45_11200